# PGSC0003DMG400025614 targets

Organism: Solanum tuberosum
Source: PlantRegMap
Method: promoter motif matches that lie in conserved elements or pass the FunTFBS conservation filter

Targets with a functional binding site (FunTFBS) (13):
PGSC0003DMG400035689, PGSC0003DMG400004043, PGSC0003DMG400038461, PGSC0003DMG400001100, PGSC0003DMG400010841, PGSC0003DMG400016321, PGSC0003DMG400046302, PGSC0003DMG400022280, PGSC0003DMG400046445, PGSC0003DMG402030736, PGSC0003DMG400028510, PGSC0003DMG400008438, PGSC0003DMG400019474

Targets with a motif in a conserved element (37):
PGSC0003DMG400020884 PGSC0003DMG400016677 PGSC0003DMG400006368 PGSC0003DMG400012399 PGSC0003DMG400014431 PGSC0003DMG400006592 PGSC0003DMG402023481 PGSC0003DMG400017737 PGSC0003DMG400001048 PGSC0003DMG400010819 PGSC0003DMG400011672 PGSC0003DMG400008011 PGSC0003DMG400017181 PGSC0003DMG400030622 PGSC0003DMG400007182 PGSC0003DMG400026339 PGSC0003DMG400010533 PGSC0003DMG400008437 PGSC0003DMG400017523 PGSC0003DMG400029374 PGSC0003DMG400006311 PGSC0003DMG400022869 PGSC0003DMG400002905 PGSC0003DMG400004205 PGSC0003DMG400021648
PGSC0003DMG400014312 PGSC0003DMG400028692 PGSC0003DMG401011292 PGSC0003DMG400007317 PGSC0003DMG400045386 PGSC0003DMG400022446 PGSC0003DMG400009424 PGSC0003DMG400005667 PGSC0003DMG400011210 PGSC0003DMG400028355 PGSC0003DMG400000211 PGSC0003DMG400027206
